A KEGG organism pathway
Organism: Serratia sp. AS12 (Prokaryotes > Bacteria > Enterobacteria > Serratia)
Derived from the reference map by orthology, which does not show that the pathway is active here.

[Reactions]
  L-Tyrosine <=> 3-(4-Hydroxyphenyl)pyruvate. L-Tyrosine + 2-Oxoglutarate <=> 3-(4-Hydroxyphenyl)pyruvate + L-Glutamate (R00734, EC 2.6.1.1, 2.6.1.57, 2.6.1.9). Catalysed by aspartate aminotransferase: SerAS12_1700; histidinol-phosphate aminotransferase: SerAS12_1585, SerAS12_2023; aromatic-amino-acid transaminase: SerAS12_3162, SerAS12_4549.
  Prephenate => 3-(4-Hydroxyphenyl)pyruvate. Prephenate + NAD+ <=> 3-(4-Hydroxyphenyl)pyruvate + CO2 + NADH + H+ (R01728, EC 1.3.1.12). Catalysed by chorismate mutase / prephenate dehydrogenase: SerAS12_0804.

[Compounds on the reference map, across all species]
L-Tyrosine; L-Proline; Prephenate; 3-(4-Hydroxyphenyl)pyruvate; Coumermycin A1; Novobiocin; Clorobiocin; 3-Dimethylallyl-4-hydroxyphenylpyruvate; 3-Dimethylallyl-4-hydroxymandelic acid; 3-Dimethylallyl-4-hydroxybenzoate; 3-Dimethylallyl-4-hydroxybenzaldehyde; 3-Dimethylallyl-beta-hydroxy-L-tyrosyl-[pcp]; L-Tyrosyl-[pcp]; beta-Hydroxy-L-tyrosyl-[pcp]; beta-Keto-L-tyrosyl-[pcp]; 2-Hydroxy-beta-keto-L-tyrosyl-[pcp]; 3-Amino-4,7-dihydroxycoumarin; 3-Amino-4,7-dihydroxy-8-chlorocoumarin; L-Prolyl-[pcp]; Chlorobiocic acid; Novclobiocin 105; Novclobiocin 104; Novobiocic acid; Demethyldecarbamoylnovobiocin; Decarbamoylnovobiocin; 3-Methylpyrrole-2,4-dicarboxylic acid; Coumermic acid; Coumermycin D; dTDP-5-dimethyl-L-lyxose; Pyrrole-2-carbonyl-[pcp]; 8-Demethylnovobiocic acid; 5-[[(4,7-Dihydroxy-2-oxo-2H-1-benzopyran-3-yl)amino]carbonyl]-4-methyl-1H-pyrrole-3-carboxylate

The pathway described above: Novobiocin biosynthesis - Serratia sp. AS12
KEGG pathway srs00401
Class: Metabolism > Biosynthesis of other secondary metabolites

[Drugs]
  Coumermycin (USAN)

[Related pathways]
  Arginine and proline metabolism; Phenylalanine, tyrosine and tryptophan biosynthesis; Polyketide sugar unit biosynthesis
